Nucleotide excision repair - Jatropha curcas (Barbados nut)
KEGG pathway jcu03420
Organism: Jatropha curcas (Barbados nut) (Eukaryotes > Plants > Eudicots > Spurge family)
The steps and any description are KEGG's general ones. This genome's genes are matched to them by orthology.
Class: Genetic Information Processing > Replication and repair

Genes:
105632923: DNA polymerase I B, chloroplastic/mitochondrial [K02335; EC 2.7.7.7]
RBX1 (105637971): RING-box protein 1a [K03868; EC 2.3.2.32]
105631381: RING-box protein 1a [K03868; EC 2.3.2.32]
CUL4 (105633998): cullin-4 [K10609]
105636880: DNA damage-binding protein 1a [K10610]
DDB2 (105630445): protein DAMAGED DNA-BINDING 2 [K10140]
RAD4 (105638604): DNA repair protein RAD4 [K10838]
105630273: ubiquitin receptor RAD23b [K10839]
105638718: ubiquitin receptor RAD23c [K10839]
RAD23D (105638721): ubiquitin receptor RAD23d isoform X2 [K10839]
105638724: ubiquitin receptor RAD23c [K10839]
105630848: WD repeat-containing protein ATCSA-1 [K10570]
CHR8 (105644519): protein CHROMATIN REMODELING 8 [K10841]
105640165: UV-stimulated scaffold protein A homolog [K23720]
105647129: LOW QUALITY PROTEIN: DNA-directed RNA polymerase II subunit RPB1 [K03006; EC 2.7.7.6]
105628595: DNA-directed RNA polymerase II subunit RPB1 [K03006; EC 2.7.7.6]
NRPB2 (105649538): DNA-directed RNA polymerase II subunit RPB2 [K03010; EC 2.7.7.6]
105628797: DNA-directed RNA polymerases II, IV and V subunit 3 [K03011]
105636226: DNA-directed RNA polymerases IV and V subunit 4 isoform X1 [K03012]
NRPB4 (105647771): DNA-directed RNA polymerase II subunit 4 [K03012]
RPB5E (105631210): DNA-directed RNA polymerase V subunit 5C [K03013]
105640838: DNA-directed RNA polymerases II and IV subunit 5A [K03013]
NRPE5 (105645093): DNA-directed RNA polymerase V subunit 5A [K03013]
NRPB6A (105648505): DNA-directed RNA polymerases II, IV and V subunit 6A [K03014]
105628362: LOW QUALITY PROTEIN: DNA-directed RNA polymerases II and V subunit 8A [K03016]
105628371: LOW QUALITY PROTEIN: DNA-directed RNA polymerases II and V subunit 8A [K03016]
105643523: DNA-directed RNA polymerases II, IV and V subunit 9A [K03017]
105643524: DNA-directed RNA polymerases II, IV and V subunit 9A [K03017]
105644364: DNA-directed RNA polymerase subunit 10-like protein [K03007]
105650776: DNA-directed RNA polymerases II, IV and V subunit 12 [K03009]
105650969: DNA-directed RNA polymerases II, IV and V subunit 12 [K03009]
NRPB11 (105636823): DNA-directed RNA polymerases II, IV and V subunit 11 [K03008]
CDKD1;3 (105634329): cyclin-dependent kinase D-3 isoform X2 [K02202; EC 2.7.11.22, 2.7.11.23]
105633550: uncharacterized protein LOC105633550 [K10842]
CYCH;1 (105647526): cyclin-H1-1 [K06634]
XPB1 (105645776): general transcription and DNA repair factor IIH helicase subunit XPB1 [K10843; EC 5.6.2.4]
UVH6 (105650287): general transcription and DNA repair factor IIH helicase subunit XPD [K10844; EC 5.6.2.3]
105645943: general transcription and DNA repair factor IIH subunit TFB5 isoform X2 [K10845]
105639147: general transcription and DNA repair factor IIH subunit TFB1-1 isoform X1 [K03141]
GTF2H2 (105628123): general transcription factor IIH subunit 2 [K03142]
105638924: general transcription and DNA repair factor IIH subunit TFB4 isoform X2 [K03143]
105649526: general transcription and DNA repair factor IIH subunit TFB2 [K03144]
UVH3 (105641926): DNA repair protein UVH3 isoform X1 [K10846]
105632665: replication protein A 70 kDa DNA-binding subunit E isoform X1 [K07466]
RPA1A (105637941): replication protein A 70 kDa DNA-binding subunit A [K07466]
RPA70B (105640633): replication protein A 70 kDa DNA-binding subunit B [K07466]
RPA32B (105635582): replication protein A 32 kDa subunit B [K10739]
RPA2 (105637468): replication protein A 32 kDa subunit A isoform X1 [K10739]
105634695: replication protein A 14 kDa subunit A [K10740]
UVH1 (105632362): DNA repair endonuclease UVH1 isoform X1 [K10848; EC 3.1.-.-]
ERCC1 (105647576): DNA excision repair protein ERCC-1 [K10849]
105645389: DNA polymerase delta catalytic subunit isoform X1 [K02327; EC 2.7.7.7]
POLD3 (105636001): uncharacterized protein LOC105636001 isoform X1 [K03504]
POLD4 (105632491): DNA polymerase delta subunit 4 [K03505]
105637094: DNA polymerase epsilon catalytic subunit A isoform X1 [K02324; EC 2.7.7.7]
DPB2 (105639135): DNA polymerase epsilon subunit B [K02325; EC 2.7.7.7]
PCNA2 (105631022): proliferating cell nuclear antigen [K04802]
RFC1 (105629387): replication factor C subunit 1 isoform X3 [K10754]
RFC2 (105645859): replication factor C subunit 2 [K10755]
EMB1968 (105638964): replication factor C subunit 2 isoform X2 [K10755]
EMB2775 (105632575): replication factor C subunit 3 [K10756]
105638977: replication factor C subunit 5 [K10756]
105645071: replication factor C subunit 3 [K10756]
105640071: uncharacterized protein LOC105640071 [K10756]
LIG1 (105628016): DNA ligase 1 [K10747; EC 6.5.1.1, 6.5.1.6, 6.5.1.7]
